Organism: Kitasatospora cheerisanensis KCTC 2395. Proteins placed by automatic annotation (unreviewed entries).

Sub-pathway: NH(3) and pyruvate from L-alanine
Step 1 of 1: alanine dehydrogenase (EC 1.4.1.1). Genes: KCH_57720 (A0A066YR55)
  L-alanine + NAD(+) + H2O = pyruvate + NH4(+) + NADH + H(+) [RHEA:18405]

Pathway: L-alanine degradation via dehydrogenase pathway (amino-acid degradation) in Kitasatospora cheerisanensis KCTC 2395.
